# beta-Alanine metabolism - Bradyrhizobium elkanii
KEGG pathway bel00410
Organism: Bradyrhizobium elkanii (Prokaryotes > Bacteria > Alphaproteobacteria > Bradyrhizobium)
Derived from the reference map by orthology, which does not show that the pathway is active here.
Class: Metabolism > Metabolism of other amino acids

## Reactions
* Propenoyl-CoA <=> 3-Hydroxypropionyl-CoA. 3-Hydroxypropionyl-CoA <=> Propenoyl-CoA + H2O (R03045, EC 4.2.1.17). Catalysed by enoyl-CoA hydratase: fadB (BE61_69880); 3-hydroxyacyl-CoA dehydrogenase / enoyl-CoA hydratase / 3-hydroxybutyryl-CoA epimerase: fadB (BE61_15250), fadJ (BE61_29500).
* 3-Oxopropanoate => Acetyl-CoA. 3-Oxopropanoate + CoA + NAD+ <=> Acetyl-CoA + CO2 + NADH + H+ (R00705, EC 1.2.1.18, 1.2.1.27). Catalysed by malonate-semialdehyde dehydrogenase (acetylating) / methylmalonate-semialdehyde dehydrogenase: BE61_31080, BE61_63000.
* 3-Oxopropanoate => Acetyl-CoA. 3-Oxopropanoate + CoA + NADP+ <=> Acetyl-CoA + CO2 + NADPH + H+ (R00706, EC 1.2.1.18). Catalysed by malonate-semialdehyde dehydrogenase (acetylating) / methylmalonate-semialdehyde dehydrogenase: BE61_31080, BE61_63000.
* 3-Oxopropanoate <=> beta-Alanine. L-Alanine + 3-Oxopropanoate <=> Pyruvate + beta-Alanine (R00907, EC 2.6.1.18). Catalysed by beta-alanine--pyruvate transaminase: BE61_33240.
* beta-Alanine => Pantothenate. ATP + (R)-Pantoate + beta-Alanine <=> AMP + Diphosphate + Pantothenate (R02473, EC 6.3.2.1). Catalysed by pantoate--beta-alanine ligase: BE61_49490.
* L-Aspartate => beta-Alanine. L-Aspartate <=> beta-Alanine + CO2 (R00489, EC 4.1.1.11). Catalysed by aspartate 1-decarboxylase: panD (BE61_60200).
* Malonyl-CoA => Acetyl-CoA. Malonyl-CoA <=> Acetyl-CoA + CO2 (R00233, EC 4.1.1.9). Catalysed by malonyl-CoA decarboxylase: mcd (BE61_25230), mcd (BE61_34910).
* 5,6-Dihydrouracil <=> 3-Ureidopropionate. 5,6-Dihydrouracil + H2O <=> 3-Ureidopropionate (R02269, EC 3.5.2.2). Catalysed by dihydropyrimidinase: BE61_49350.
* 3-Ureidopropionate <=> beta-Alanine. 3-Ureidopropionate + H2O <=> beta-Alanine + CO2 + Ammonia (R00905, EC 3.5.1.6). Catalysed by beta-ureidopropionase / N-carbamoyl-L-amino-acid hydrolase: BE61_37760, BE61_58910, amaB (BE61_71250).
* 3-Aminopropanal => beta-Alanine. 3-Aminopropanal + NAD+ + H2O <=> beta-Alanine + NADH + H+ (R00904, EC 1.2.1.3). Catalysed by aldehyde dehydrogenase (NAD+): BE61_72080, betB (BE61_72220), BE61_84280.
* 4-Aminobutyraldehyde => 4-Aminobutanoate. 4-Aminobutyraldehyde + NAD+ + H2O <=> 4-Aminobutanoate + NADH + H+ (R02549, EC 1.2.1.3). Catalysed by aldehyde dehydrogenase (NAD+): BE61_72080, betB, BE61_84280.
* 1,3-Diaminopropane => 3-Aminopropanal. 1,3-Diaminopropane + Oxygen + H2O <=> 3-Aminopropanal + Ammonia + Hydrogen peroxide (R03139, EC 1.4.3.21). Catalysed by primary-amine oxidase: BE61_66890.
